Organism: Clupea harengus. Proteins placed by automatic annotation (unreviewed entries).

Member: 4-hydroxybenzoate polyprenyltransferase (EC 2.5.1.39). Genes: ubiad1 (A0A6P8EYX1)
  menadiol + (2E,6E,10E)-geranylgeranyl diphosphate = menaquinol-4 + diphosphate [RHEA:74083]
  all-trans-decaprenyl diphosphate + 4-hydroxybenzoate = 4-hydroxy-3-(all-trans-decaprenyl)benzoate + diphosphate [RHEA:44564]

Pathway: menaquinone biosynthesis (quinol/quinone metabolism) in Clupea harengus.
